EMBL GEMs Kushneria avicenniae DSM 23439: Alternate Carbon Metabolism
Organism: Kushneria avicenniae DSM 23439
92 reactions and 78 genes.
The model file names no subsystems; reactions are grouped by the subsystem or pathway that their identifiers have in BiGG, VMH, KEGG or MetaCyc, so a group may be only a fragment of its pathway.

reaction | equation | compartment | EC | gene rule | PMID
2DGLCNRx: 2-dehydro-D-gluconate reductase (NADH) | H+ + NADH + 2-Dehydro-D-gluconate -> D-Gluconate + NAD+ | cytosol | - | WP_090135444.1 | -
5DGLCNR: 5-dehydro-D-gluconate reductase | 5-Dehydro-D-gluconate + H+ + NADPH <-> D-Gluconate + NADP+ | cytosol | 1.1.1.69 | WP_090134615.1 | -
GNK: Gluconokinase | ATP + D-Gluconate -> 6-Phospho-D-gluconate + ADP + H+ | cytosol | 2.7.1.12 | WP_090133820.1 | -
2DGLCNRy: 2-dehydro-D-gluconate reductase (NADPH) | H+ + NADPH + 2-Dehydro-D-gluconate -> D-Gluconate + NADP+ | cytosol | 1.1.1.215 | WP_090135444.1 | -
2HH24DDH1: 2hh24dd hydratase | H2O + 2-Hydroxyhepta-2-4-dienedioate -> 2,4-Dihydroxyhept-2-enedioate | cytosol | - | - | -
DHEDAA: 2,4-dihydroxyhept-2-ene-1,7-dioic acid aldolase | 2,4-Dihydroxyhept-2-enedioate -> Pyruvate + Succinic semialdehyde | cytosol | 4.1.2.52 | WP_090132094.1 | -
DDPGALA: 2-dehydro-3-deoxy-6-phosphogalactonate aldolase | 2-Dehydro-3-deoxy-D-galactonate 6-phosphate <-> Glyceraldehyde 3-phosphate + Pyruvate | cytosol | 4.1.2.55 | WP_090135889.1 | -
MCITL2: Methylisocitrate lyase | Methylisocitrate <-> Pyruvate + Succinate | cytosol | 4.1.3.30 | WP_090135776.1 | -
PPCSCT: Propanoyl-CoA: succinate CoA-transferase | Propanoyl-CoA + Succinate -> Propionate (n-C3:0) + Succinyl-CoA | cytosol | 2.8.3.1 | WP_090130686.1 | -
ACCOAL: Acetate-CoA ligase (ADP-forming) | ATP + CoA + Propionate (n-C3:0) -> ADP + Phosphate + Propanoyl-CoA | cytosol | 6.2.1.13 | WP_090133536.1 | -
MCITS: 2-methylcitrate synthase | H2O + Oxaloacetate + Propanoyl-CoA -> 2-Methylcitrate + CoA + H+ | cytosol | 2.3.3.5 | - | -
MCITD: 2-methylcitrate dehydratase | 2-Methylcitrate -> Cis-2-Methylaconitate + H2O | cytosol | 4.2.1.79 | - | -
MICITDr: 2-methylisocitrate dehydratase | Cis-2-Methylaconitate + H2O <-> Methylisocitrate | cytosol | 4.2.1.99 | WP_090131147.1 | -
POR3b: Pyruvate synthase | 2-Oxobutanoate + CoA + Ferredoxin (oxidized form 4:2) <-> CO2 + H+ + Propanoyl-CoA + Ferredoxin (reduced form 4:2) | cytosol | - | - | -
A5PISO: Arabinose-5-phosphate isomerase | D-Ribulose 5-phosphate <-> D-Arabinose 5-phosphate | cytosol | 5.3.1.13 | WP_090135303.1 | -
ACM6PH: N-acetylmuramate 6-phosphate hydrolase | N-acetylmuramate 6-phosphate + H2O -> N-Acetyl-D-glucosamine 6-phosphate + D-Lactate | cytosol | 4.2.1.126 | - | -
AGDC: N-acetylglucosamine-6-phosphate deacetylase | N-Acetyl-D-glucosamine 6-phosphate + H2O -> Acetate + D-Glucosamine 6-phosphate | cytosol | 3.5.1.25 | - | -
ADNUC: Adenosine hydrolase | Adenosine + H2O -> Adenine + D-Ribose | cytosol | 3.2.2.8 | WP_090129793.1 | -
RBK: Ribokinase | ATP + D-Ribose -> ADP + H+ + Alpha-D-Ribose 5-phosphate | cytosol | 2.7.1.15 | WP_090133308.1 | -
ALCD19: Alcohol dehydrogenase (glycerol) | D-Glyceraldehyde + H+ + NADH <-> Glycerol + NAD+ | cytosol | 1.1.1.72 | WP_090131598.1 | -
GLYCDx: Glycerol dehydrogenase | Glycerol + NAD+ -> Dihydroxyacetone + H+ + NADH | cytosol | 1.1.1.6 | WP_090135575.1 | -
GLYK: Glycerol kinase | ATP + Glycerol -> ADP + Glycerol 3-phosphate + H+ | cytosol | 2.7.1.30 | WP_090136209.1 | -
G3PD2: Glycerol-3-phosphate dehydrogenase (NADP) | Glycerol 3-phosphate + NADP+ <-> Dihydroxyacetone phosphate + H+ + NADPH | cytosol | 1.1.1.94 | WP_090130423.1 | -
RMPA: Rhamnulose-1-phosphate aldolase | L-Rhamnulose 1-phosphate <-> Dihydroxyacetone phosphate + L-Lactaldehyde | cytosol | 4.1.2.19 | - | -
LCADi: Lactaldehyde dehydrogenase | H2O + L-Lactaldehyde + NAD+ -> 2 H+ + L-Lactate + NADH | cytosol | 1.2.1.22 | WP_090131598.1 or WP_090132091.1 or WP_090134152.1 | -
ALDD19xr: Aldehyde dehydrogenase (phenylacetaldehyde, NAD) | H2O + NAD+ + Phenylacetaldehyde <-> 2 H+ + NADH + Phenylacetic acid | cytosol | 1.2.1.5 | WP_090135112.1 | -
ALDD2x: Aldehyde dehydrogenase (acetaldehyde, NAD) | Acetaldehyde + H2O + NAD+ -> Acetate + 2 H+ + NADH | cytosol | 1.2.1.5 | WP_090134152.1 or WP_090135112.1 or WP_090135700.1 | -
ALDD2y: Aldehyde dehydrogenase (acetaldehyde, NADP) | Acetaldehyde + H2O + NADP+ -> Acetate + 2 H+ + NADPH | cytosol | 1.2.1.5 | WP_090134152.1 | -
ALDD3y: Aldehyde dehydrogenase (propanal, NADP) | H2O + NADP+ + Propanal -> 2 H+ + NADPH + Propionate (n-C3:0) | cytosol | - | WP_090134152.1 | -
ALDD4: Aldehyde dehydrogenase (butanal, NAD) | Butanal + H2O + NAD+ -> Butyrate (n-C4:0) + 2 H+ + NADH | cytosol | - | - | -
ALLTAMH: Allantoate amidohydrolase | Allantoate + 2 H+ + 2 H2O -> CO2 + 2 Ammonium + (-)-Ureidoglycolate | cytosol | 3.5.3.9 | WP_090132149.1 | -
ARABDI: L-fucose isomerase | D Arabinose <-> D-Ribulose | cytosol | 5.3.1.3 | WP_090133777.1 | -
CDGUNPD: 3,5-cyclic-nucleotide phosphodiesterase | H2O + Cyclic diguanosine monophosphate -> H+ + 5-Phosphoguanylyl(3->5)guanosine | cytosol | - | WP_090129762.1 or WP_090130919.1 or WP_090131010.1 or WP_090131596.1 or WP_090131692.1 or WP_090133718.1 or WP_090134849.1 or WP_090135899.1 | -
CYTDH: Cytidine hydrolase | Cytidine + H2O -> Cytosine + D-Ribose | cytosol | 3.2.2.8 | WP_090129793.1 | -
DC6PH: Diacetylchitobiose-6-phosphate hydrolase | Diacetylchitobiose-6-phosphate + H2O -> N-Acetyl-D-glucosamine + N-Acetyl-D-glucosamine 6-phosphate | cytosol | - | - | -
DTARTD: D(-)-tartrate dehydratase | D-tartrate -> H2O + Oxaloacetate | cytosol | 4.2.1.81 | - | -
FORCT: Formyl-CoA Transferase | Formyl-CoA + Oxalate <-> Formate + Oxalyl-CoA | cytosol | 2.8.3.16 | WP_090134588.1 | -
FRUK: Fructose-1-phosphate kinase | ATP + D-Fructose 1-phosphate -> ADP + D-Fructose 1,6-bisphosphate + H+ | cytosol | 2.7.1.56 | WP_090133831.1 | -
G2PP: Glycerol-2-phosphate phosphatase | Glycerol 2-phosphate + H2O -> Glycerol + Phosphate | cytosol | 3.1.3.19 | WP_090129760.1 | -
GALCTND: Galactonate dehydratase | D-Galactonate -> 2-Dehydro-3-deoxy-D-galactonate + H2O | cytosol | 4.2.1.6 | WP_090135889.1 or WP_090135891.1 | -
DDGALK: 2-dehydro-3-deoxygalactonokinase | 2-Dehydro-3-deoxy-D-galactonate + ATP -> 2-Dehydro-3-deoxy-D-galactonate 6-phosphate + ADP + H+ | cytosol | 2.7.1.58 | WP_090135886.1 | -
GALM2pp: Aldose-1-epimerase | Beta D-Galactose -> D-Galactose | periplasm | 5.1.3.3 | WP_090134416.1 | -
GLCRD: Glucarate dehydratase | D-Glucarate -> 5-Dehydro-4-deoxy-D-glucarate + H2O | cytosol | 4.2.1.40 | WP_090135129.1 | -
GLCRAL: 5-dehydro-4-deoxyglucarate aldolase | 5-Dehydro-4-deoxy-D-glucarate -> 2-Hydroxy-3-oxopropanoate + Pyruvate | cytosol | 4.1.2.20 | - | -
HPYRI: Hydroxypyruvate isomerase | Hydroxypyruvate <-> 2-Hydroxy-3-oxopropanoate | cytosol | 5.3.1.22 | WP_090130688.1 | -
TRSARr: Tartronate semialdehyde reductase | 2-Hydroxy-3-oxopropanoate + H+ + NADH <-> (R)-Glycerate + NAD+ | cytosol | 1.1.1.60 | WP_090130693.1 or WP_090136277.1 | -
HPYRRx: Hydroxypyruvate reductase (NADH) | H+ + Hydroxypyruvate + NADH -> (R)-Glycerate + NAD+ | cytosol | 1.1.1.81 | WP_090129796.1 or WP_090130268.1 or WP_090132173.1 or WP_090133802.1 or WP_090135444.1 or WP_090135858.1 | -
HPYRRy: Hydroxypyruvate reductase (NADPH) | H+ + Hydroxypyruvate + NADPH -> (R)-Glycerate + NADP+ | cytosol | 1.1.1.81 | WP_090133802.1 or WP_090135444.1 | -
IDOND: L-idonate 5-dehydrogenase | 5-Dehydro-D-gluconate + H+ + NADH <-> L-Idonate + NAD+ | cytosol | 1.1.1.366 | WP_090134617.1 | -
IDOND2: L-indonate 5-dehydrogenase (NADP) | 5-Dehydro-D-gluconate + H+ + NADPH -> L-Idonate + NADP+ | cytosol | 1.1.1.264 | WP_090134617.1 | -
INOSR: Ketoinositol reductase | Myo-Inositol + NADP+ <-> H+ + NADPH + 2-Inosose | cytosol | - | - | -
LACZ: B-galactosidase | H2O + Lactose -> D-Galactose + D-Glucose | cytosol | 3.2.1.23 | WP_090131423.1 or WP_090134323.1 | -
GALKr: Galactokinase | ATP + D-Galactose <-> ADP + Alpha-D-Galactose 1-phosphate + H+ | cytosol | 2.7.1.6 | - | -
LACZpp: B-galactosidase | H2O + Lactose -> D-Galactose + D-Glucose | periplasm | 3.2.1.23 | WP_090134323.1 | -
MALDDH: Malate decarboxylating oxidoreductase (decarboxylating) | D-Malate + NAD+ -> CO2 + NADH + Pyruvate | cytosol | 1.1.1.83 | WP_090133982.1 | -
MANAO: Mannonate oxidoreductase | D-Mannonate + NAD+ <-> D-Fructuronate + H+ + NADH | cytosol | 1.1.1.57 | WP_090131312.1 | -
MNNH: D-mannonate hydrolyase | D-Mannonate -> 2-Dehydro-3-deoxy-D-gluconate + H2O | cytosol | 4.2.1.8 | WP_090131314.1 | -
DDGLK: 2-dehydro-3-deoxygluconokinase | 2-Dehydro-3-deoxy-D-gluconate + ATP -> 2-Dehydro-3-deoxy-D-gluconate 6-phosphate + ADP + H+ | cytosol | 2.7.1.45 | WP_090131299.1 | -
PGLYCP: Phosphoglycolate phosphatase | 2-Phosphoglycolate + H2O -> Glycolate + Phosphate | cytosol | 3.1.3.18 | WP_090129824.1 or WP_090130126.1 or WP_090132210.1 or WP_090135539.1 | -
PGMT: Phosphoglucomutase | D-Glucose 1-phosphate <-> D-Glucose 6-phosphate | cytosol | 5.4.2.5 | WP_090131297.1 or WP_090131368.1 or WP_090133056.1 or WP_090134824.1 | -
TRE6PS: Alpha,alpha-trehalose-phosphate synthase (UDP-forming) | D-Glucose 6-phosphate + UDPglucose -> H+ + Alpha,alpha'-Trehalose 6-phosphate + UDP | cytosol | 2.4.1.15 | WP_090130738.1 | -
TRE6PH: Trehalose-6-phosphate hydrolase | H2O + Alpha,alpha'-Trehalose 6-phosphate -> D-Glucose 6-phosphate + D-Glucose | cytosol | 3.2.1.93 | WP_090131999.1 | -
TRE6PP: Trehalose-phosphatase | H2O + Alpha,alpha'-Trehalose 6-phosphate -> Phosphate + Trehalose | cytosol | 3.1.3.12 | WP_090129791.1 or WP_090130738.1 | -
MTI: Maltose trehalose isomerase | Trehalose <-> Maltose | cytosol | 5.4.99.16 | WP_090131999.1 or WP_090132001.1 | -
AMALT1: Amylomaltase (maltotriose) | Maltose + Maltotriose -> D-Glucose + Maltotetraose | cytosol | 2.4.1.25 | WP_090131390.1 | -
AMALT2: Amylomaltase (maltotetraose) | Maltose + Maltotetraose -> D-Glucose + Maltopentaose | cytosol | 2.4.1.25 | WP_090131390.1 | -
AMALT3: Amylomaltase (maltopentaose) | Maltose + Maltopentaose -> D-Glucose + Maltohexaose | cytosol | 2.4.1.25 | WP_090131390.1 | -
AMALT4: Amylomaltase (maltohexaose) | Maltose + Maltohexaose -> D-Glucose + Maltoheptaose | cytosol | 2.4.1.25 | WP_090131390.1 | -
MOTS4: Maltooligosyltrehalose synthase (maltoheptaose) | Maltoheptaose -> Maltopentaosyltrehalose | cytosol | - | WP_090131392.1 | -
MOTH4: Maltooligosyltrehalose trehalohydrolase (maltopentaosyltrehalose) | H2O + Maltopentaosyltrehalose -> Maltopentaose + Trehalose | cytosol | - | WP_090131388.1 | -
MOTS2: Maltooligosyltrehalose synthase (maltopentaose) | Maltopentaose -> Maltotriosyltrehalose | cytosol | - | WP_090131392.1 | -
MOTH2: Maltooligosyltrehalose trehalohydrolase (maltotriosyltrehalose) | H2O + Maltotriosyltrehalose -> Maltotriose + Trehalose | cytosol | - | WP_090131388.1 | -
TREH: Alpha,alpha-trehalase | H2O + Trehalose -> 2 D-Glucose | cytosol | 3.2.1.28 | WP_090135065.1 | -
MOTS3: Maltooligosyltrehalose synthase (maltohexaose) | Maltohexaose -> Maltotetraosyltrehalose | cytosol | - | WP_090131392.1 | -
MOTH3: Maltooligosyltrehalose trehalohydrolase (maltotetraosyltrehalose) | H2O + Maltotetraosyltrehalose -> Maltotetraose + Trehalose | cytosol | - | WP_090131388.1 | -
MOTS1: Maltooligosyltrehalose synthase (maltotetraose) | Maltotetraose -> Maltosyltrehalose | cytosol | - | WP_090131392.1 | -
MOTH1: Maltooligosyltrehalose trehalohydrolase (maltosyltrehalose) | H2O + Maltosyltrehalose -> Maltose + Trehalose | cytosol | - | WP_090131388.1 | -
PMANM: Phosphomannomutase | D-Mannose 1-phosphate <-> D-Mannose 6-phosphate | cytosol | 5.4.2.8 | WP_090131123.1 | -
RMI: L-rhamnose isomerase | L-Rhamnose <-> L-Rhamnulose | cytosol | 5.3.1.14 | - | -
RMK: Rhamnulokinase | ATP + L-Rhamnulose -> ADP + H+ + L-Rhamnulose 1-phosphate | cytosol | 2.7.1.5 | - | -
SUCR: Sucrose hydrolyzing enzyme | H2O + Sucrose -> D-Fructose + D-Glucose | cytosol | 3.2.1.48 | - | -
HEX7: Hexokinase (D-fructose:ATP) | ATP + D-Fructose -> ADP + D-Fructose 6-phosphate + H+ | cytosol | 2.7.1.4 | WP_090134016.1 | -
TAUDO: Taurine dioxygenase | 2-Oxoglutarate + O2 + Taurine -> Aminoacetaldehyde + CO2 + H+ + Sulfite + Succinate | cytosol | 1.14.11.17 | WP_090135995.1 | -
TREHpp: Alpha,alpha-trehalase (periplasm) | H2O + Trehalose -> 2 D-Glucose | periplasm | 3.2.1.28 | WP_090132298.1 | -
UDPG4E: UDPglucose 4-epimerase | UDPglucose <-> UDPgalactose | cytosol | 5.1.3.2 | WP_090129700.1 or WP_090130696.1 or WP_090131283.1 | -
URIH: Uridine hydrolase | H2O + Uridine -> D-Ribose + Uracil | cytosol | 3.2.2.3 | WP_090129793.1 | -
XYLI1: Xylose isomerase | D-Xylose <-> D-Xylulose | cytosol | 5.3.1.5 | - | -
XYLK: Xylulokinase | ATP + D-Xylulose -> ADP + H+ + D-Xylulose 5-phosphate | cytosol | 2.7.1.17 | WP_090130978.1 | -
GGGABADr: Gamma-glutamyl-gamma aminobutyric acid dehydrogenase | Gamma-glutamyl-gamma-butyraldehyde + H2O + NADP+ <-> Gamma-glutamyl-gamma aminobutyric acid + 2 H+ + NADPH | cytosol | 1.2.1.- | - | -
GGGABAH: Gamma-glutamyl-gamma-aminobutyric acid hydrolase | Gamma-glutamyl-gamma aminobutyric acid + H2O -> 4-Aminobutanoate + L-Glutamate | cytosol | 3.5.1.94 | - | -
GGPTRCS: Gamma glutamyl putrescine synthase | ATP + L-Glutamate + Putrescine -> ADP + Gamma-glutamyl-putrescine + H+ + Phosphate | cytosol | 6.3.1.11 | WP_090135355.1 | -
GGPTRCO: Gamma glutamyl putrescine oxidase | Gamma-glutamyl-putrescine + H2O + O2 -> Gamma-glutamyl-gamma-butyraldehyde + Hydrogen peroxide + Ammonium | cytosol | - | WP_090135359.1 | -

Genes: WP_090135444.1, WP_090134615.1, WP_090135303.1, WP_090133536.1, WP_090129793.1, WP_090131598.1, WP_090135112.1, WP_090134152.1, WP_090135700.1, WP_090132149.1, WP_090131390.1, WP_090133777.1, WP_090129762.1, WP_090130919.1, WP_090131010.1, WP_090131596.1, WP_090131692.1, WP_090133718.1, WP_090134849.1, WP_090135899.1, WP_090135886.1, WP_090131299.1, WP_090135889.1, WP_090132094.1, WP_090134588.1, WP_090133831.1, WP_090129760.1, WP_090130423.1, WP_090135891.1, WP_090134416.1, WP_090135359.1, WP_090135355.1, WP_090135129.1, WP_090135575.1, WP_090136209.1, WP_090133820.1, WP_090134016.1, WP_090130688.1, WP_090129796.1, WP_090130268.1, WP_090132173.1, WP_090133802.1, WP_090135858.1, WP_090134617.1, WP_090131423.1, WP_090134323.1, WP_090132091.1, WP_090133982.1, WP_090131312.1, WP_090135776.1, WP_090131147.1, WP_090131314.1, WP_090131388.1, WP_090131392.1, WP_090131999.1, WP_090132001.1, WP_090129824.1, WP_090130126.1, WP_090132210.1, WP_090135539.1, WP_090131297.1, WP_090131368.1, WP_090133056.1, WP_090134824.1, WP_090131123.1, WP_090130686.1, WP_090133308.1, WP_090135995.1, WP_090129791.1, WP_090130738.1, WP_090135065.1, WP_090132298.1, WP_090130693.1, WP_090136277.1, WP_090129700.1, WP_090130696.1, WP_090131283.1, WP_090130978.1